L-threonine biosynthesis in Tsukamurella tyrosinosolvens

Class: Amino-acid biosynthesis. Proteins placed by automatic annotation (unreviewed entries).

Sub-pathway: L-threonine from L-aspartate
Step 1 of 5: aspartate kinase (EC 2.7.2.4). Genes: SAMN04489793_5266 (A0A1H5C074)
  L-aspartate + ATP = 4-phospho-L-aspartate + ADP [RHEA:23776]
Step 2 of 5: aspartate-semialdehyde dehydrogenase (EC 1.2.1.11). Genes: asd (SAMN04489793_5265, A0A1H5BZS3)
  L-aspartate 4-semialdehyde + phosphate + NADP(+) = 4-phospho-L-aspartate + NADPH + H(+) [RHEA:24284]
Step 3 of 5: homoserine dehydrogenase (EC 1.1.1.3). Genes: SAMN04489793_1624 (A0A1H4Q2Y9)
  L-homoserine + NAD(+) = L-aspartate 4-semialdehyde + NADH + H(+) [RHEA:15757]
  L-homoserine + NADP(+) = L-aspartate 4-semialdehyde + NADPH + H(+) [RHEA:15761]
Step 4 of 5: homoserine kinase (EC 2.7.1.39). Genes: thrB (SAMN04489793_1626, A0A1H4Q2Z5)
  L-homoserine + ATP = O-phospho-L-homoserine + ADP + H(+) [RHEA:13985]
Step 5 of 5: threonine synthase (EC 4.2.3.1). Genes: SAMN04489793_1625 (A0A1H4Q2U2)
  O-phospho-L-homoserine + H2O = L-threonine + phosphate [RHEA:10840]
